EMBL GEMs Flavobacterium sinopsychrotolerans CGMCC 1 8704: Reactions with no subsystem
Organism: Flavobacterium sinopsychrotolerans CGMCC 1 8704
16 reactions and 11 genes.

1. L-alanine dehydrogenase, EC 1.4.1.1
   H+ + Nicotinamide adenine dinucleotide - reduced + Ammonium + Pyruvate → L-Alanine + H2O + Nicotinamide adenine dinucleotide  (cytosol)
   Genes: WP_091170153.1

2. Biomass reaction
   0.000215957 10-Formyltetrahydrofolate + 0.497466 L-Alanine + 0.000215957 S-Adenosyl-L-methionine + 0.286451 L-Arginine + 0.233442 L-Asparagine + 0.233442 L-Aspartate + 52.4155 ATP + 0.00504062 Calcium + 0.00504062 Chloride + 0.000557809 Coenzyme A + 9.68419e-05 Co2+ + 0.129292 CTP + 0.000686609 Cu2+ + 0.0886878 L-Cysteine + 0.0253397 DATP + 0.0261638 DCTP + 0.0261638 DGTP + 0.0253397 DTTP + 0.000215957 Flavin adenine dinucleotide oxidized + 0.00650293 Fe2+ + 0.00756142 Fe3+ + 0.254849 L-Glutamine + 0.254849 L-Glutamate + 0.59329 Glycine + 0.208303 GTP + 47.0666 H2O + 0.0917461 L-Histidine + 0.281354 L-Isoleucine + 0.189029 Potassium + 0.436303 L-Leucine + 0.332324 L-Lysine + 0.148832 L-Methionine + 0.00840103 Magnesium + 0.000215957 5,10-Methylenetetrahydrofolate + 0.000669178 Mn2+ + 9.68419e-05 Menaquinol 8 + 0.00177318 Nicotinamide adenine dinucleotide + 0.000432883 Nicotinamide adenine dinucleotide phosphate + 0.179414 L-Phenylalanine + 0.214074 L-Proline + 0.000215957 Pyridoxal 5'-phosphate + 0.000215957 Riboflavin + 0.208977 L-Serine + 0.004201 Sulfate + 0.000215957 5,6,7,8-Tetrahydrofolate + 0.000215957 Thiamine diphosphate + 0.245675 L-Threonine + 0.0550478 L-Tryptophan + 0.133541 L-Tyrosine + 0.0968419 Undecaprenyl-diphospho-N-acetylmuramoyl-(N-acetylglucosamine)-L-ala-D-glu-meso-2,6-diaminopimeloyl-D-ala-D-ala + 0.139553 UTP + 0.409798 L-Valine + 0.000330231 Zinc → 52.2462 ADP + 52.2462 H+ + 52.242 Phosphate + 0.749462 Diphosphate  (cytosol)

3. CYSS2, EC 2.5.1.47
   O-Acetyl-L-serine + Thiosulfate → Acetate + S-Sulfo-L-cysteine  (cytosol)
   Genes: WP_091172034.1

4. SCYSSL
   2 Reduced glutathione + S-Sulfo-L-cysteine ⇌ L-Cysteine + Oxidized glutathione + H+ + Sulfite  (cytosol)

5. Cysteine transaminase irreversible, EC 2.6.1.3
   L-Glutamate + Mercaptopyruvate → 2-Oxoglutarate + L-Cysteine  (cytosol)

6. Cystathionine b synthase
   L-Homocysteine + L-Serine → H2O + L Cystathionine  (cytosol)

7. Cystathionine g lyase
   H2O + L Cystathionine → 2-Oxobutanoate + L-Cysteine + Ammonium  (cytosol)
   Genes: WP_091166347.1

8. 3 hydroxyacyl CoA dehydratase  3 hydroxydodecanoyl CoA
   (S)-3-Hydroxydodecanoyl-CoA ⇌ H2O + Trans Dodec 2 enoyl CoA  (cytosol)

9. 3 hydroxyacyl CoA dehydrogenase  acetoacetyl CoA
   Acetoacetyl-CoA + H+ + Nicotinamide adenine dinucleotide - reduced ⇌ Nicotinamide adenine dinucleotide + S 3 Hydroxybutyryl CoA  (cytosol)
   Genes: WP_091166649.1 or WP_091170436.1

10. 3 hydroxyacyl CoA dehydratase  3 hydroxybutanoyl CoA
   S 3 Hydroxybutyryl CoA ⇌ Crotonoyl-CoA + H2O  (cytosol)

11. Hydroxymethylglutaryl CoA synthase (ir), EC 2.3.3.10
   Acetoacetyl-CoA + Acetyl-CoA + H2O → Coenzyme A + H+ + Hydroxymethylglutaryl CoA  (cytosol)
   Genes: WP_091166241.1

12. Hydroxymethylglutaryl CoA reductase (ir), EC 1.1.1.34
   2 H+ + 2 Nicotinamide adenine dinucleotide phosphate - reduced + Hydroxymethylglutaryl CoA → Coenzyme A + 2 Nicotinamide adenine dinucleotide phosphate + R Mevalonate  (cytosol)
   Genes: WP_091173079.1

13. IMP cyclohydrolase, EC 3.5.4.10
   5-Formamido-1-(5-phospho-D-ribosyl)imidazole-4-carboxamide → H2O + IMP  (cytosol)
   Genes: WP_091173414.1

14. Acetohydroxy acid isomeroreductase, EC 1.1.1.86
   (S)-2-Acetolactate + H+ + Nicotinamide adenine dinucleotide phosphate - reduced → (R)-2,3-Dihydroxy-3-methylbutanoate + Nicotinamide adenine dinucleotide phosphate  (cytosol)
   Genes: WP_091169815.1

15. Phosphoglycerate kinase
   3-Phospho-D-glyceroyl phosphate + ADP ⇌ 3-Phospho-D-glycerate + ATP  (cytosol)
   Genes: WP_091172221.1

16. Phosphoglycerate mutase, EC 5.4.2.12
   3-Phospho-D-glycerate ⇌ D-Glycerate 2-phosphate  (cytosol)
   Genes: WP_091165411.1

Genes: WP_091170153.1, WP_091172034.1, WP_091166347.1, WP_091166649.1, WP_091170436.1, WP_091173079.1, WP_091166241.1, WP_091173414.1, WP_091169815.1, WP_091172221.1, WP_091165411.1